Lipopolysaccharide Biosynthesis / Recycling in Corynebacterium imitans DSM 44264
Subsystem of EMBL GEMs Corynebacterium imitans DSM 44264, a genome-scale metabolic model of Corynebacterium imitans DSM 44264. It holds 18 reactions and 1 gene.
The model file names no subsystems; reactions are grouped by the subsystem or pathway that their identifiers have in BiGG, VMH, KEGG or MetaCyc, so a group may be only a fragment of its pathway.

reaction | equation | compartment | EC | gene rule | PMID
KDOPS: 3-deoxy -D-manno-octulosonic -acid 8-phosphate synthase | D-Arabinose 5-phosphate + H2O + Phosphoenolpyruvate → 3-Deoxy-D-manno-octulosonate 8-phosphate + Phosphate | cytosol | 2.5.1.55 | - | -
KDOPP: 3-deoxy-manno-octulosonate-8-phosphatase | H2O + 3-Deoxy-D-manno-octulosonate 8-phosphate → 3-Deoxy-D-manno-2-octulosonate + Phosphate | cytosol | 3.1.3.45 | - | -
OGLT: Galactosyltransferase LPS O antigen biosynthesis | Undecaprenyl phosphate + UDPgalactose → UMP + Undecaprenyl-diphosphate-galactose | cytosol | - | - | -
ORLT: Rhamnosyl transferase LPS O antigen biosynthesis | DTDP-L-rhamnose + Undecaprenyl-diphosphate-galactose → DTDP + H+ + Undecaprenyl-diphosphate-galactose-rhamnose | cytosol | - | - | -
OMLT: Mannosyl transferase LPS O antigen biosynthesis | GDP-D-mannose + Undecaprenyl-diphosphate-galactose-rhamnose → GDP + H+ + Undecaprenyl-diphosphate-galactose-rhamnose-mannose | cytosol | - | - | -
OALT: Abequosyl transferase LPS O antigen biosynthesis | Undecaprenyl-diphosphate-galactose-rhamnose-mannose + CDP-abequose → CDP + H+ + Undecaprenyl diphosphate galactose-rhamnose-mannose-abequose | cytosol | - | - | -
UAGAAT: UDP-N-acetylglucosamine acyltransferase | (R)-3-Hydroxytetradecanoyl-[acyl-carrier protein] + UDP-N-acetyl-D-glucosamine ⇌ Acyl carrier protein + UDP-3-O-(3-hydroxytetradecanoyl)-N-acetylglucosamine | cytosol | 2.3.1.129 | - | -
UHGADA: UDP-3-O-acetylglucosamine deacetylase | H2O + UDP-3-O-(3-hydroxytetradecanoyl)-N-acetylglucosamine → Acetate + UDP-3-O-(3-hydroxytetradecanoyl)-D-glucosamine | cytosol | 3.5.1.108 | - | -
U23GAAT: UDP-3-O-(3-hydroxymyristoyl)glucosamine acyltransferase | (R)-3-Hydroxytetradecanoyl-[acyl-carrier protein] + UDP-3-O-(3-hydroxytetradecanoyl)-D-glucosamine → Acyl carrier protein + H+ + UDP-2,3-bis(3-hydroxytetradecanoyl)glucosamine | cytosol | 2.3.1.191 | - | -
LPADSS: Lipid A disaccaride synthase | 2,3-Bis(3-hydroxytetradecanoyl)-beta-D-glucosaminyl 1-phosphate + UDP-2,3-bis(3-hydroxytetradecanoyl)glucosamine → H+ + Lipid A Disaccharide + UDP | cytosol | 2.4.1.182 | - | -
TDSK: Tetraacyldisaccharide 4'kinase | ATP + Lipid A Disaccharide → ADP + H+ + 2,3,2'3'-Tetrakis(beta-hydroxymyristoyl)-D-glucosaminyl-1,6-beta-D-glucosamine 1,4'-bisphosphate | cytosol | 2.7.1.130 | - | -
MOAT: 3-deoxy-D-manno-octulosonic acid transferase | CMP-3-deoxy-D-manno-octulosonate + 2,3,2'3'-Tetrakis(beta-hydroxymyristoyl)-D-glucosaminyl-1,6-beta-D-glucosamine 1,4'-bisphosphate → CMP + H+ + KDO-lipid IV(A) | cytosol | 2.4.99.12 | - | -
MOAT2: 3-deoxy-D-manno-octulosonic acid transferase | CMP-3-deoxy-D-manno-octulosonate + KDO-lipid IV(A) → CMP + H+ + KDO(2)-lipid IV(A) | cytosol | 2.4.99.13 | - | -
EDTXS1: Endotoxin Synthesis (lauroyl transferase) | Dodecanoyl-ACP (n-C12:0ACP) + KDO(2)-lipid IV(A) → Acyl carrier protein + KDO(2)-lipid IV(A) with laurate | cytosol | 2.3.1.241 | - | -
EDTXS2: Endotoxin Synthesis (myristoyl transferase) | KDO(2)-lipid IV(A) with laurate + Myristoyl-ACP (n-C14:0ACP) → Acyl carrier protein + KDO(2)-lipid (A) | cytosol | 2.3.1.243 | - | -
LIPAabcpp: Lipid A transport via ABC system (periplasm) | ATP [cytosol] + H2O [cytosol] + KDO(2)-lipid (A) [cytosol] → ADP [cytosol] + H+ [cytosol] + Phosphate [cytosol] + KDO(2)-lipid (A) [periplasm] | several | - | WP_084674356.1 | -
LIPAtex: Lipid A transport via vector (periplasm to extracellular) | KDO(2)-lipid (A) [periplasm] → KDO(2)-lipid (A) [extracellular space] | several | - | - | -
USHD: UDP-sugar hydrolase | H2O + UDP-2,3-bis(3-hydroxytetradecanoyl)glucosamine → 2 H+ + 2,3-Bis(3-hydroxytetradecanoyl)-beta-D-glucosaminyl 1-phosphate + UMP | cytosol | 3.6.1.54 | - | -